One subsystem of AGORA2 Anaerostipes hadrus ERR1022326, a genome-scale metabolic model of Anaerostipes hadrus ERR1022326, version 2.01: 166 reactions and 29 genes (part 2 of 2).

- 1-anteisoheptadecanoyl-sn-glycerol 3-phosphate (14-methyl-hexadecanoyl, anteiso-C17) + fa12coa,Anteiso-C17:0 CoA Anteisoheptadecanoyl-CoA → CoA + 1,2-dianteisoheptadecanoyl-sn-glycerol 3-phosphate (14-methyl-hexadecanoyl, anteiso-C17) in the cytosol. anteisoheptadecanoyl-1-acylglycerol-3-phosphate O-acyltransferase (EC 2.3.1.51), encoded by ERR1022326.contigs.RAST.CDS.1397. MetaNetX MNXR28671.
- CTP + H+ + 1,2-dianteisoheptadecanoyl-sn-glycerol 3-phosphate (14-methyl-hexadecanoyl, anteiso-C17) → CDP-1,2-dianteisoheptadecanoylglycerol (14-methyl-hexadecanoyl, anteiso-C17) + Diphosphate in the cytosol. anteisoheptadecanoyl-phosphatidate cytidylyltransferase (EC 2.7.7.41), encoded by ERR1022326.contigs.RAST.CDS.1003. MetaNetX MNXR80502.
- CDP-1,2-dianteisoheptadecanoylglycerol (14-methyl-hexadecanoyl, anteiso-C17) + Glycerol 3-phosphate → CMP + H+ + Phosphatidylglycerophosphate (14-methyl-hexadecanoyl, anteiso-C17) in the cytosol. anteisoheptadecanoyl-CDPdiacylglycerolsn-glycerol-3-phosphate 3-phosphatidyltransferase (EC 2.7.8.5), encoded by ERR1022326.contigs.RAST.CDS.1426 or ERR1022326.contigs.RAST.CDS.2941. MetaNetX MNXR28717.
- H2O + Phosphatidylglycerophosphate (14-methyl-hexadecanoyl, anteiso-C17) → Phosphatidylglycerol (14-methyl-hexadecanoyl, anteiso-C17) + phosphate in the cytosol. anteisoheptadecanoyl-Phosphatidylglycerophosphate phosphohydrolase (EC 3.1.3.27), encoded by ERR1022326.contigs.RAST.CDS.2616. MetaNetX MNXR28723.
- CDP-1,2-dianteisoheptadecanoylglycerol (14-methyl-hexadecanoyl, anteiso-C17) + L-serine → CMP + H+ + Phosphatidylserine (14-methyl-hexadecanoyl, anteiso-C17) in the cytosol. anteisoheptadecanoyl-CDPdiacylglycerol-serine O-phosphatidyltransferase (EC 2.7.8.8), encoded by ERR1022326.contigs.RAST.CDS.3235. MetaNetX MNXR28684.
- H+ + Phosphatidylserine (14-methyl-hexadecanoyl, anteiso-C17) → CO2 + Phosphatidylethanolamine (14-methyl-hexadecanoyl, anteiso-C17) in the cytosol. anteisoheptadecanoyl-phosphatidylserine decarboxylase (EC 4.1.1.65), encoded by ERR1022326.contigs.RAST.CDS.3234. MetaNetX MNXR28690.
- Glycerol 3-phosphate + H+ + fa1coa,Iso-C14:0 CoA Isotetradecanoyl-CoA → 1-isotetradecanoyl-sn-glycerol 3-phosphate (12-methyl-tridecanoyl, iso-C14) + CoA in the cytosol. isotetradecanoyl-glycerol-3-phosphate O-acyltransferase (EC 2.3.1.15), encoded by ERR1022326.contigs.RAST.CDS.1578 and ERR1022326.contigs.RAST.CDS.658. MetaNetX MNXR28664.
- 1-isotetradecanoyl-sn-glycerol 3-phosphate (12-methyl-tridecanoyl, iso-C14) + fa1coa,Iso-C14:0 CoA Isotetradecanoyl-CoA → CoA + H+ + 1,2-diisotetradecanoyl-sn-glycerol 3-phosphate (12-methyl-tridecanoyl, iso-C14) in the cytosol. isotetradecanoyl-1-acylglycerol-3-phosphate O-acyltransferase (EC 2.3.1.51), encoded by ERR1022326.contigs.RAST.CDS.1397. MetaNetX MNXR28673.
- CTP + H+ + 1,2-diisotetradecanoyl-sn-glycerol 3-phosphate (12-methyl-tridecanoyl, iso-C14) → CDP-1,2-diisotetradecanoylglycerol (12-methyl-tridecanoyl, iso-C14) + Diphosphate in the cytosol. isotetradecanoyl-phosphatidate cytidylyltransferase (EC 2.7.7.41), encoded by ERR1022326.contigs.RAST.CDS.1003. MetaNetX MNXR80503.
- CDP-1,2-diisotetradecanoylglycerol (12-methyl-tridecanoyl, iso-C14) + Glycerol 3-phosphate → CMP + H+ + Phosphatidylglycerophosphate (12-methyltridecanoyl, iso-C14) in the cytosol. isotetradecanoyl-CDPdiacylglycerolsn-glycerol-3-phosphate 3-phosphatidyltransferase (EC 2.7.8.5), encoded by ERR1022326.contigs.RAST.CDS.1426 or ERR1022326.contigs.RAST.CDS.2941. MetaNetX MNXR28718.
- H2O + Phosphatidylglycerophosphate (12-methyltridecanoyl, iso-C14) → Phosphatidylglycerol (12-methyltridecanoyl, iso-C14) + phosphate in the cytosol. isotetradecanoyl-Phosphatidylglycerophosphate phosphohydrolase (EC 3.1.3.27), encoded by ERR1022326.contigs.RAST.CDS.2616. MetaNetX MNXR28724.
- CDP-1,2-diisotetradecanoylglycerol (12-methyl-tridecanoyl, iso-C14) + L-serine → CMP + H+ + Phosphatidylserine (12-methyl-tridecanoyl, iso-C14) in the cytosol. isotetradecanoyl-CDPdiacylglycerol-serine O-phosphatidyltransferase (EC 2.7.8.8), encoded by ERR1022326.contigs.RAST.CDS.3235. MetaNetX MNXR28685.
- H+ + Phosphatidylserine (12-methyl-tridecanoyl, iso-C14) → CO2 + Phosphatidylethanolamine (12-methyl-tridecanoyl, iso-C14) in the cytosol. isotetradecanoyl-phosphatidylserine decarboxylase (EC 4.1.1.65), encoded by ERR1022326.contigs.RAST.CDS.3234. MetaNetX MNXR28691.
- Glycerol 3-phosphate + H+ + fa3coa,Iso-C15:0 CoA Isopentadecanoyl-CoA → 1-isopentadecanoyl-sn-glycerol 3-phosphate (13-methyl-tetradecanoyl, iso-C15) + CoA in the cytosol. isopentadecanoyl-glycerol-3-phosphate O-acyltransferase (EC 2.3.1.15), encoded by ERR1022326.contigs.RAST.CDS.1578 and ERR1022326.contigs.RAST.CDS.658. MetaNetX MNXR28665.
- 1-isopentadecanoyl-sn-glycerol 3-phosphate (13-methyl-tetradecanoyl, iso-C15) + fa3coa,Iso-C15:0 CoA Isopentadecanoyl-CoA → CoA + H+ + 1,2-diisopentadecanoyl-sn-glycerol 3-phosphate (13-methyl-tetradecanoyl, iso-C15) in the cytosol. isopentadecanoyl-1-acylglycerol-3-phosphate O-acyltransferase (EC 2.3.1.51), encoded by ERR1022326.contigs.RAST.CDS.1397. MetaNetX MNXR28674.
- CTP + H+ + 1,2-diisopentadecanoyl-sn-glycerol 3-phosphate (13-methyl-tetradecanoyl, iso-C15) → CDP-1,2-diisopentadecanoylglycerol (13-methyl-tetradecanoyl, iso-C15) + Diphosphate in the cytosol. isopentadecanoyl-phosphatidate cytidylyltransferase (EC 2.7.7.41), encoded by ERR1022326.contigs.RAST.CDS.1003. MetaNetX MNXR80504.
- CDP-1,2-diisopentadecanoylglycerol (13-methyl-tetradecanoyl, iso-C15) + Glycerol 3-phosphate → CMP + H+ + Phosphatidylglycerophosphate (13-methyltetradecanoyl, iso-C15) in the cytosol. isopentadecanoyl-CDPdiacylglycerolsn-glycerol-3-phosphate 3-phosphatidyltransferase (EC 2.7.8.5), encoded by ERR1022326.contigs.RAST.CDS.1426 or ERR1022326.contigs.RAST.CDS.2941. MetaNetX MNXR28719.
- H2O + Phosphatidylglycerophosphate (13-methyltetradecanoyl, iso-C15) → Phosphatidylglycerol (13-methyltetradecanoyl, iso-C15) + phosphate in the cytosol. isopentadecanoyl-Phosphatidylglycerophosphate phosphohydrolase (EC 3.1.3.27), encoded by ERR1022326.contigs.RAST.CDS.2616. MetaNetX MNXR28725.
- CDP-1,2-diisopentadecanoylglycerol (13-methyl-tetradecanoyl, iso-C15) + L-serine → CMP + H+ + Phosphatidylserine (13-methyl-tetradecanoyl, iso-C15) in the cytosol. isopentadecanoyl-CDPdiacylglycerol-serine O-phosphatidyltransferase (EC 2.7.8.8), encoded by ERR1022326.contigs.RAST.CDS.3235. MetaNetX MNXR28686.
- H+ + Phosphatidylserine (13-methyl-tetradecanoyl, iso-C15) → CO2 + Phosphatidylethanolamine (13-methyl-tetradecanoyl, iso-C15) in the cytosol. isopentadecanoyl-phosphatidylserine decarboxylase (EC 4.1.1.65), encoded by ERR1022326.contigs.RAST.CDS.3234. MetaNetX MNXR28692.
- Glycerol 3-phosphate + H+ + fa6coa,Iso-C16:0 CoA Isohexadecanoyl-CoA → 1-isohexadecanoyl-sn-glycerol 3-phosphate (14-methyl-pentadecanoyl, iso-C16) + CoA in the cytosol. isohexadecanoyl-glycerol-3-phosphate O-acyltransferase (EC 2.3.1.15), encoded by ERR1022326.contigs.RAST.CDS.1578 and ERR1022326.contigs.RAST.CDS.658. MetaNetX MNXR28667.
- 1-isohexadecanoyl-sn-glycerol 3-phosphate (14-methyl-pentadecanoyl, iso-C16) + fa6coa,Iso-C16:0 CoA Isohexadecanoyl-CoA → CoA + H+ + 1,2-diisohexadecanoyl-sn-glycerol 3-phosphate (14-methyl-pentadecanoyl, iso-C16) in the cytosol. isohexadecanoyl-1-acylglycerol-3-phosphate O-acyltransferase (EC 2.3.1.51), encoded by ERR1022326.contigs.RAST.CDS.1397. MetaNetX MNXR28676.
- CTP + H+ + 1,2-diisohexadecanoyl-sn-glycerol 3-phosphate (14-methyl-pentadecanoyl, iso-C16) → CDP-1,2-diisohexadecanoylglycerol (14-methyl-pentadecanoyl, iso-C16) + Diphosphate in the cytosol. isohexadecanoyl-phosphatidate cytidylyltransferase (EC 2.7.7.41), encoded by ERR1022326.contigs.RAST.CDS.1003. MetaNetX MNXR80506.
- CDP-1,2-diisohexadecanoylglycerol (14-methyl-pentadecanoyl, iso-C16) + Glycerol 3-phosphate → CMP + H+ + Phosphatidylglycerophosphate (14-methylpentadecanoyl, iso-C16) in the cytosol. isohexadecanoyl-CDPdiacylglycerolsn-glycerol-3-phosphate 3-phosphatidyltransferase (EC 2.7.8.5), encoded by ERR1022326.contigs.RAST.CDS.1426 or ERR1022326.contigs.RAST.CDS.2941. MetaNetX MNXR28721.
- H2O + Phosphatidylglycerophosphate (14-methylpentadecanoyl, iso-C16) → Phosphatidylglycerol (14-methylpentadecanoyl, iso-C16) + phosphate in the cytosol. isohexadecanoyl-Phosphatidylglycerophosphate phosphohydrolase (EC 3.1.3.27), encoded by ERR1022326.contigs.RAST.CDS.2616. MetaNetX MNXR28727.
- CDP-1,2-diisohexadecanoylglycerol (14-methyl-pentadecanoyl, iso-C16) + L-serine → CMP + H+ + Phosphatidylserine (14-methyl-pentadecanoyl, iso-C16) in the cytosol. isohexadecanoyl-CDPdiacylglycerol-serine O-phosphatidyltransferase (EC 2.7.8.8), encoded by ERR1022326.contigs.RAST.CDS.3235. MetaNetX MNXR28688.
- H+ + Phosphatidylserine (14-methyl-pentadecanoyl, iso-C16) → CO2 + Phosphatidylethanolamine (14-methyl-pentadecanoyl, iso-C16) in the cytosol. isohexadecanoyl-phosphatidylserine decarboxylase (EC 4.1.1.65), encoded by ERR1022326.contigs.RAST.CDS.3234. MetaNetX MNXR28694.
- Glycerol 3-phosphate + fa11coa, Iso-C17:0 CoA Isoheptadecanoyl-CoA → 1-isoheptadecanoyl-sn-glycerol 3-phosphate (15-methyl-hexadecanoyl, iso-C17) + CoA in the cytosol. isoheptadecanoyl-glycerol-3-phosphate O-acyltransferase (EC 2.3.1.15), encoded by ERR1022326.contigs.RAST.CDS.1578 and ERR1022326.contigs.RAST.CDS.658. MetaNetX MNXR28662.
- 1-isoheptadecanoyl-sn-glycerol 3-phosphate (15-methyl-hexadecanoyl, iso-C17) + fa11coa, Iso-C17:0 CoA Isoheptadecanoyl-CoA → CoA + 1,2-diisoheptadecanoyl-sn-glycerol 3-phosphate (15-methyl-hexadecanoyl, iso-C17) in the cytosol. isoheptadecanoyl-1-acylglycerol-3-phosphate O-acyltransferase (EC 2.3.1.51), encoded by ERR1022326.contigs.RAST.CDS.1397. MetaNetX MNXR28672.
- CTP + H+ + 1,2-diisoheptadecanoyl-sn-glycerol 3-phosphate (15-methyl-hexadecanoyl, iso-C17) → CDP-1,2-diisoheptadecanoylglycerol (15-methyl-hexadecanoyl, iso-C17) + Diphosphate in the cytosol. isoheptadecanoyl-phosphatidate cytidylyltransferase (EC 2.7.7.41), encoded by ERR1022326.contigs.RAST.CDS.1003. MetaNetX MNXR80501.
- CDP-1,2-diisoheptadecanoylglycerol (15-methyl-hexadecanoyl, iso-C17) + Glycerol 3-phosphate → CMP + H+ + Phosphatidylglycerophosphate (15-methyl-hexadecanoyl, iso-C17) in the cytosol. isoheptadecanoyl-CDPdiacylglycerolsn-glycerol-3-phosphate 3-phosphatidyltransferase (EC 2.7.8.5), encoded by ERR1022326.contigs.RAST.CDS.2941 or ERR1022326.contigs.RAST.CDS.1426. MetaNetX MNXR28716.
- H2O + Phosphatidylglycerophosphate (15-methyl-hexadecanoyl, iso-C17) → Phosphatidylglycerol (15-methyl-hexadecanoyl, iso-C17) + phosphate in the cytosol. isoheptadecanoyl-Phosphatidylglycerophosphate phosphohydrolase (EC 3.1.3.27), encoded by ERR1022326.contigs.RAST.CDS.2616. MetaNetX MNXR28722.
- CDP-1,2-diisoheptadecanoylglycerol (15-methyl-hexadecanoyl, iso-C17) + L-serine → CMP + H+ + Phosphatidylserine (15-methyl-hexadecanoyl, iso-C17) in the cytosol. isoheptadecanoyl-CDPdiacylglycerol-serine O-phosphatidyltransferase (EC 2.7.8.8), encoded by ERR1022326.contigs.RAST.CDS.3235. MetaNetX MNXR28683.
- H+ + Phosphatidylserine (15-methyl-hexadecanoyl, iso-C17) → CO2 + Phosphatidylethanolamine (15-methyl-hexadecanoyl, iso-C17) in the cytosol. isoheptadecanoyl-phosphatidylserine decarboxylase (EC 4.1.1.65), encoded by ERR1022326.contigs.RAST.CDS.3234. MetaNetX MNXR28689.
- CTP + Glycerol 3-phosphate + H+ → CDPglycerol + Diphosphate in the cytosol. glycerol-3-phosphate cytidylyltransferase (EC 2.7.7.39), encoded by ERR1022326.contigs.RAST.CDS.1337. MetaNetX MNXR99874.
- Glycerol 3-phosphate + NADP+ → Dihydroxyacetone phosphate + H+ + NADPH in the cytosol. glycerol-3-phosphate dehydrogenase (NADP) (EC 1.1.1.94), encoded by ERR1022326.contigs.RAST.CDS.659 or ERR1022326.contigs.RAST.CDS.1904. Rhea 11099; KEGG R00844; MetaNetX MNXR99877.
- CDP-1,2-ditetradecanoylglycerol + L-serine → CMP + H+ + phosphatidylserine (ditetradecanoyl, n-C14:0) in the cytosol. Phosphatidylserine syntase (n-C14:0) (EC 2.7.8.8), encoded by ERR1022326.contigs.RAST.CDS.3235. MetaNetX MNXR69813.
- H+ + phosphatidylserine (ditetradecanoyl, n-C14:0) → CO2 + phosphatidylethanolamine (ditetradecanoyl, n-C14:0) in the cytosol. Phosphatidylserine decarboxylase (n-C14:0) (EC 4.1.1.65), encoded by ERR1022326.contigs.RAST.CDS.3234. MetaNetX MNXR69802.
- sn-Glycero-3-phosphocholine + H2O → Choline + Glycerol 3-phosphate + H+ in the cytosol. Glycerophosphodiester Phosphodiesterase (Glycerophosphocholine) (EC 3.1.4.2, 3.1.4.46), encoded by ERR1022326.contigs.RAST.CDS.1082 or ERR1022326.contigs.RAST.CDS.2487 or ERR1022326.contigs.RAST.CDS.1377. Rhea 16064; KEGG R01030; MetaNetX MNXR100410.
- 1-Acyl-sn-glycero-3-phosphoethanolamine (n-C12:0) + H2O → laurate + sn-Glycero-3-phosphoethanolamine + H+ in the cytosol. Lysophospholipase L1 (2-acylglycerophosphoethanolamine, n-C12:0) (EC 3.1.1.5), encoded by ERR1022326.contigs.RAST.CDS.1917 or ERR1022326.contigs.RAST.CDS.399 or ERR1022326.contigs.RAST.CDS.609. MetaNetX MNXR94194.
- sn-Glycero-3-phosphoethanolamine + H2O → Ethanolamine + Glycerol 3-phosphate + H+ in the cytosol. Glycerophosphodiester phosphodiesterase (Glycerophosphoethanolamine) (EC 3.1.4.46), encoded by ERR1022326.contigs.RAST.CDS.1082 or ERR1022326.contigs.RAST.CDS.2487 or ERR1022326.contigs.RAST.CDS.1377. MetaNetX MNXR2803.
- 1-Acyl-sn-glycero-3-phosphoethanolamine (n-C14:0) + H2O → sn-Glycero-3-phosphoethanolamine + H+ + tetradecanoate (n-C14:0) in the cytosol. Lysophospholipase L1 (2-acylglycerophosphoethanolamine, n-C14:0) (EC 3.1.1.5), encoded by ERR1022326.contigs.RAST.CDS.609 or ERR1022326.contigs.RAST.CDS.399 or ERR1022326.contigs.RAST.CDS.1917. MetaNetX MNXR3277.
- 1-Acyl-sn-glycero-3-phosphoethanolamine (n-C14:1) + H2O → sn-Glycero-3-phosphoethanolamine + H+ + tetradecenoate (n-C14:1) in the cytosol. Lysophospholipase L1 (2-acylglycerophosphoethanolamine, n-C14:1) (EC 3.1.1.5), encoded by ERR1022326.contigs.RAST.CDS.609 or ERR1022326.contigs.RAST.CDS.399 or ERR1022326.contigs.RAST.CDS.1917. MetaNetX MNXR94195.
- 1-Acyl-sn-glycero-3-phosphoethanolamine (n-C16:0) + H2O → sn-Glycero-3-phosphoethanolamine + H+ + Hexadecanoate (n-C16:0) in the cytosol. Lysophospholipase L1 (2-acylglycerophosphoethanolamine, n-C16:0) (EC 3.1.1.5), encoded by ERR1022326.contigs.RAST.CDS.609 or ERR1022326.contigs.RAST.CDS.1917 or ERR1022326.contigs.RAST.CDS.399. MetaNetX MNXR3279.
- 1-Acyl-sn-glycero-3-phosphoethanolamine (n-C16:1) + H2O → sn-Glycero-3-phosphoethanolamine + H+ + Hexadecenoate (n-C16:1) in the cytosol. Lysophospholipase L1 (2-acylglycerophosphoethanolamine, n-C16:1) (EC 3.1.1.5), encoded by ERR1022326.contigs.RAST.CDS.1917 or ERR1022326.contigs.RAST.CDS.399 or ERR1022326.contigs.RAST.CDS.609. MetaNetX MNXR94196.
- 1-Acyl-sn-glycero-3-phosphoethanolamine (n-C18:0) + H2O → sn-Glycero-3-phosphoethanolamine + H+ + octadecanoate (n-C18:0) in the cytosol. Lysophospholipase L1 (2-acylglycerophosphoethanolamine, n-C18:0) (EC 3.1.1.5), encoded by ERR1022326.contigs.RAST.CDS.399 or ERR1022326.contigs.RAST.CDS.1917 or ERR1022326.contigs.RAST.CDS.609. MetaNetX MNXR80382.
- 1-Acyl-sn-glycero-3-phosphoethanolamine (n-C18:1) + H2O → sn-Glycero-3-phosphoethanolamine + H+ + octadecenoate (n-C18:1) in the cytosol. Lysophospholipase L1 (2-acylglycerophosphoethanolamine, n-C18:1) (EC 3.1.1.5), encoded by ERR1022326.contigs.RAST.CDS.609 or ERR1022326.contigs.RAST.CDS.399 or ERR1022326.contigs.RAST.CDS.1917. MetaNetX MNXR80383.
- 1-Acyl-sn-glycero-3-phosphoglycerol (n-C12:0) + H2O → laurate + Glycerophosphoglycerol + H+ in the cytosol. Lysophospholipase L1 (2-acylglycerophosphoglycerol, n-C12:0) (EC 3.1.1.5), encoded by ERR1022326.contigs.RAST.CDS.609 or ERR1022326.contigs.RAST.CDS.399 or ERR1022326.contigs.RAST.CDS.1917. MetaNetX MNXR94197.
- Glycerophosphoglycerol + H2O → Glycerol 3-phosphate + Glycerol + H+ in the cytosol. Glycerophosphodiester phosphodiesterase (Glycerophosphoglycerol) (EC 3.1.4.46), encoded by ERR1022326.contigs.RAST.CDS.1377 or ERR1022326.contigs.RAST.CDS.1082 or ERR1022326.contigs.RAST.CDS.2487. MetaNetX MNXR69183.
- 1-Acyl-sn-glycero-3-phosphoglycerol (n-C14:0) + H2O → Glycerophosphoglycerol + H+ + tetradecanoate (n-C14:0) in the cytosol. Lysophospholipase L1 (2-acylglycerophosphoglycerol, n-C14:0) (EC 3.1.1.5), encoded by ERR1022326.contigs.RAST.CDS.1917 or ERR1022326.contigs.RAST.CDS.399 or ERR1022326.contigs.RAST.CDS.609. MetaNetX MNXR94198.
- 1-Acyl-sn-glycero-3-phosphoglycerol (n-C14:1) + H2O → Glycerophosphoglycerol + H+ + tetradecenoate (n-C14:1) in the cytosol. Lysophospholipase L1 (2-acylglycerophosphoglycerol, n-C14:1) (EC 3.1.1.5), encoded by ERR1022326.contigs.RAST.CDS.609 or ERR1022326.contigs.RAST.CDS.1917 or ERR1022326.contigs.RAST.CDS.399. MetaNetX MNXR94199.
- 1-Acyl-sn-glycero-3-phosphoglycerol (n-C16:0) + H2O → Glycerophosphoglycerol + H+ + Hexadecanoate (n-C16:0) in the cytosol. Lysophospholipase L1 (2-acylglycerophosphoglycerol, n-C16:0) (EC 3.1.1.5), encoded by ERR1022326.contigs.RAST.CDS.609 or ERR1022326.contigs.RAST.CDS.399 or ERR1022326.contigs.RAST.CDS.1917. MetaNetX MNXR94200.
- 1-Acyl-sn-glycero-3-phosphoglycerol (n-C16:1) + H2O → Glycerophosphoglycerol + H+ + Hexadecenoate (n-C16:1) in the cytosol. Lysophospholipase L1 (2-acylglycerophosphoglycerol, n-C16:1) (EC 3.1.1.5), encoded by ERR1022326.contigs.RAST.CDS.609 or ERR1022326.contigs.RAST.CDS.1917 or ERR1022326.contigs.RAST.CDS.399. MetaNetX MNXR94201.
- 1-Acyl-sn-glycero-3-phosphoglycerol (n-C18:0) + H2O → Glycerophosphoglycerol + H+ + octadecanoate (n-C18:0) in the cytosol. Lysophospholipase L1 (2-acylglycerophosphoglycerol, n-C18:0) (EC 3.1.1.5), encoded by ERR1022326.contigs.RAST.CDS.1917 or ERR1022326.contigs.RAST.CDS.399 or ERR1022326.contigs.RAST.CDS.609. MetaNetX MNXR94202.
- 1-Acyl-sn-glycero-3-phosphoglycerol (n-C18:1) + H2O → Glycerophosphoglycerol + H+ + octadecenoate (n-C18:1) in the cytosol. Lysophospholipase L1 (2-acylglycerophosphoglycerol, n-C18:1) (EC 3.1.1.5), encoded by ERR1022326.contigs.RAST.CDS.609 or ERR1022326.contigs.RAST.CDS.1917 or ERR1022326.contigs.RAST.CDS.399. MetaNetX MNXR69346.
- 2-dodecanoyl-sn-glycerol 3-phosphate + H2O → laurate + Glycerol 3-phosphate + 2 H+ in the cytosol. Lysophospholipase L2 (2-acylglycerophosphotidate, n-C12:0) (EC 3.1.1.5), encoded by ERR1022326.contigs.RAST.CDS.399 or ERR1022326.contigs.RAST.CDS.1917 or ERR1022326.contigs.RAST.CDS.609. MetaNetX MNXR69347.
- 2-tetradecanoyl-sn-glycerol 3-phosphate + H2O → Glycerol 3-phosphate + 2 H+ + tetradecanoate (n-C14:0) in the cytosol. Lysophospholipase L2 (2-acylglycerophosphotidate, n-C14:0) (EC 3.1.1.5), encoded by ERR1022326.contigs.RAST.CDS.609 or ERR1022326.contigs.RAST.CDS.1917 or ERR1022326.contigs.RAST.CDS.399. MetaNetX MNXR69348.
- 2-tetradec-7-enoyl-sn-glycerol 3-phosphate + H2O → Glycerol 3-phosphate + 2 H+ + tetradecenoate (n-C14:1) in the cytosol. Lysophospholipase L2 (2-acylglycerophosphotidate, n-C14:1) (EC 3.1.1.5), encoded by ERR1022326.contigs.RAST.CDS.1917 or ERR1022326.contigs.RAST.CDS.399 or ERR1022326.contigs.RAST.CDS.609. MetaNetX MNXR69349.
- 2-hexadecanoyl-sn-glycerol 3-phosphate + H2O → Glycerol 3-phosphate + 2 H+ + Hexadecanoate (n-C16:0) in the cytosol. Lysophospholipase L2 (2-acylglycerophosphotidate, n-C16:0) (EC 3.1.1.5), encoded by ERR1022326.contigs.RAST.CDS.1917 or ERR1022326.contigs.RAST.CDS.399 or ERR1022326.contigs.RAST.CDS.609. MetaNetX MNXR83224.
- 2-hexadec-9-enoyl-sn-glycerol 3-phosphate + H2O → Glycerol 3-phosphate + 2 H+ + Hexadecenoate (n-C16:1) in the cytosol. Lysophospholipase L2 (2-acylglycerophosphotidate, n-C16:1) (EC 3.1.1.5), encoded by ERR1022326.contigs.RAST.CDS.609 or ERR1022326.contigs.RAST.CDS.1917 or ERR1022326.contigs.RAST.CDS.399. MetaNetX MNXR80385.
- 2-octadecanoyl-sn-glycerol 3-phosphate + H2O → Glycerol 3-phosphate + 2 H+ + octadecanoate (n-C18:0) in the cytosol. Lysophospholipase L2 (2-acylglycerophosphotidate, n-C18:0) (EC 3.1.1.5), encoded by ERR1022326.contigs.RAST.CDS.609 or ERR1022326.contigs.RAST.CDS.1917 or ERR1022326.contigs.RAST.CDS.399. MetaNetX MNXR83225.
- 2-octadec-11-enoyl-sn-glycerol 3-phosphate + H2O → Glycerol 3-phosphate + 2 H+ + octadecenoate (n-C18:1) in the cytosol. Lysophospholipase L2 (2-acylglycerophosphotidate, n-C18:1) (EC 3.1.1.5), encoded by ERR1022326.contigs.RAST.CDS.609 or ERR1022326.contigs.RAST.CDS.399 or ERR1022326.contigs.RAST.CDS.1917. MetaNetX MNXR69352.
- 2-Acyl-sn-glycero-3-phosphoethanolamine (n-C12:0) + H2O → laurate + sn-Glycero-3-phosphoethanolamine + H+ in the cytosol. Lysophospholipase L2 (2-acylglycerophosphoethanolamine, n-C12:0) (EC 3.1.1.5), encoded by ERR1022326.contigs.RAST.CDS.399 or ERR1022326.contigs.RAST.CDS.1917 or ERR1022326.contigs.RAST.CDS.609. MetaNetX MNXR94217.
- 2-Acyl-sn-glycero-3-phosphoethanolamine (n-C14:0) + H2O → sn-Glycero-3-phosphoethanolamine + H+ + tetradecanoate (n-C14:0) in the cytosol. Lysophospholipase L2 (2-acylglycerophosphoethanolamine, n-C14:0) (EC 3.1.1.5), encoded by ERR1022326.contigs.RAST.CDS.399 or ERR1022326.contigs.RAST.CDS.1917 or ERR1022326.contigs.RAST.CDS.609. MetaNetX MNXR3312.
- 2-Acyl-sn-glycero-3-phosphoethanolamine (n-C14:1) + H2O → sn-Glycero-3-phosphoethanolamine + H+ + tetradecenoate (n-C14:1) in the cytosol. Lysophospholipase L2 (2-acylglycerophosphoethanolamine, n-C14:1) (EC 3.1.1.5), encoded by ERR1022326.contigs.RAST.CDS.1917 or ERR1022326.contigs.RAST.CDS.399 or ERR1022326.contigs.RAST.CDS.609. MetaNetX MNXR94218.
- 2-Acyl-sn-glycero-3-phosphoethanolamine (n-C16:0) + H2O → sn-Glycero-3-phosphoethanolamine + H+ + Hexadecanoate (n-C16:0) in the cytosol. Lysophospholipase L2 (2-acylglycerophosphoethanolamine, n-C16:0) (EC 3.1.1.5), encoded by ERR1022326.contigs.RAST.CDS.399 or ERR1022326.contigs.RAST.CDS.1917 or ERR1022326.contigs.RAST.CDS.609. MetaNetX MNXR69370.
- 2-Acyl-sn-glycero-3-phosphoethanolamine (n-C16:1) + H2O → sn-Glycero-3-phosphoethanolamine + H+ + Hexadecenoate (n-C16:1) in the cytosol. Lysophospholipase L2 (2-acylglycerophosphoethanolamine, n-C16:1) (EC 3.1.1.5), encoded by ERR1022326.contigs.RAST.CDS.609 or ERR1022326.contigs.RAST.CDS.1917 or ERR1022326.contigs.RAST.CDS.399. MetaNetX MNXR94219.
- 2-Acyl-sn-glycero-3-phosphoethanolamine (n-C18:0) + H2O → sn-Glycero-3-phosphoethanolamine + H+ + octadecanoate (n-C18:0) in the cytosol. Lysophospholipase L2 (2-acylglycerophosphoethanolamine, n-C18:0) (EC 3.1.1.5), encoded by ERR1022326.contigs.RAST.CDS.1917 or ERR1022326.contigs.RAST.CDS.399 or ERR1022326.contigs.RAST.CDS.609. MetaNetX MNXR69371.
- 2-Acyl-sn-glycero-3-phosphoethanolamine (n-C18:1) + H2O → sn-Glycero-3-phosphoethanolamine + H+ + octadecenoate (n-C18:1) in the cytosol. Lysophospholipase L2 (2-acylglycerophosphoethanolamine, n-C18:1) (EC 3.1.1.5), encoded by ERR1022326.contigs.RAST.CDS.609 or ERR1022326.contigs.RAST.CDS.1917 or ERR1022326.contigs.RAST.CDS.399. MetaNetX MNXR94220.
- 2-Acyl-sn-glycero-3-phosphoglycerol (n-C12:0) + H2O → laurate + Glycerophosphoglycerol + H+ in the cytosol. Lysophospholipase L2 (2-acylglycerophosphoglycerol, n-C12:0) (EC 3.1.1.5), encoded by ERR1022326.contigs.RAST.CDS.609 or ERR1022326.contigs.RAST.CDS.399 or ERR1022326.contigs.RAST.CDS.1917. MetaNetX MNXR94221.
- 2-Acyl-sn-glycero-3-phosphoglycerol (n-C14:0) + H2O → Glycerophosphoglycerol + H+ + tetradecanoate (n-C14:0) in the cytosol. Lysophospholipase L2 (2-acylglycerophosphoglycerol, n-C14:0) (EC 3.1.1.5), encoded by ERR1022326.contigs.RAST.CDS.609 or ERR1022326.contigs.RAST.CDS.399 or ERR1022326.contigs.RAST.CDS.1917. MetaNetX MNXR94222.
- 2-Acyl-sn-glycero-3-phosphoglycerol (n-C14:1) + H2O → Glycerophosphoglycerol + H+ + tetradecenoate (n-C14:1) in the cytosol. Lysophospholipase L2 (2-acylglycerophosphoglycerol, n-C14:1) (EC 3.1.1.5), encoded by ERR1022326.contigs.RAST.CDS.399 or ERR1022326.contigs.RAST.CDS.1917 or ERR1022326.contigs.RAST.CDS.609. MetaNetX MNXR94223.
- 2-Acyl-sn-glycero-3-phosphoglycerol (n-C16:0) + H2O → Glycerophosphoglycerol + H+ + Hexadecanoate (n-C16:0) in the cytosol. Lysophospholipase L2 (2-acylglycerophosphoglycerol, n-C16:0) (EC 3.1.1.5), encoded by ERR1022326.contigs.RAST.CDS.609 or ERR1022326.contigs.RAST.CDS.399 or ERR1022326.contigs.RAST.CDS.1917. MetaNetX MNXR94224.
- 2-Acyl-sn-glycero-3-phosphoglycerol (n-C16:1) + H2O → Glycerophosphoglycerol + H+ + Hexadecenoate (n-C16:1) in the cytosol. Lysophospholipase L2 (2-acylglycerophosphoglycerol, n-C16:1) (EC 3.1.1.5), encoded by ERR1022326.contigs.RAST.CDS.1917 or ERR1022326.contigs.RAST.CDS.399 or ERR1022326.contigs.RAST.CDS.609. MetaNetX MNXR94225.
- 2-Acyl-sn-glycero-3-phosphoglycerol (n-C18:0) + H2O → Glycerophosphoglycerol + H+ + octadecanoate (n-C18:0) in the cytosol. Lysophospholipase L2 (2-acylglycerophosphoglycerol, n-C18:0) (EC 3.1.1.5), encoded by ERR1022326.contigs.RAST.CDS.609 or ERR1022326.contigs.RAST.CDS.399 or ERR1022326.contigs.RAST.CDS.1917. MetaNetX MNXR94226.
- 2-Acyl-sn-glycero-3-phosphoglycerol (n-C18:1) + H2O → Glycerophosphoglycerol + H+ + octadecenoate (n-C18:1) in the cytosol. Lysophospholipase L2 (2-acylglycerophosphoglycerol, n-C18:1) (EC 3.1.1.5), encoded by ERR1022326.contigs.RAST.CDS.399 or ERR1022326.contigs.RAST.CDS.1917 or ERR1022326.contigs.RAST.CDS.609. MetaNetX MNXR94227.

Subsystem: Glycerophospholipid metabolism